Organism: Brassica oleracea var. capitata
Source: Boleracea_capitataCyc enzyme list, placed on PMN pathways by enzyme name (computationally predicted pathway/genome database)
The source copy stores no step order; order and directions below are inferred from shared metabolites.

Steps:
1. H2O + 3-phospho-D-glycerate => D-glycerate + phosphate (EC 3.1.3.38; location: periplasm (sensu Gram-negative Bacteria))
   no enzyme is linked to this step in the database
2. D-glycerate + NAD(P)+ <=> hydroxypyruvate + NAD(P)H + H+ (EC 1.1.1.81)
   enzyme: hydroxypyruvate reductase, encoded by Bol031378, Bol031377, Bol031379, Bol031376, Bol027824, Bol010449, Bol040074, Bol021425, Bol024073, Bol021423, Bol044909
3. glycine + hydroxypyruvate <=> glyoxylate + L-serine (EC 2.6.1.45)
   enzyme: serine-glyoxylate aminotransferase, encoded by Bol042574, Bol019322
4. L-alanine + hydroxypyruvate <=> pyruvate + L-serine (EC 2.6.1.51)
   no enzyme is linked to this step in the database
   follows step 2

Genes (13): Bol031378, Bol031377, Bol031379, Bol031376, Bol027824, Bol010449, Bol040074, Bol021425, Bol024073, Bol021423, Bol044909, Bol042574, Bol019322

This is the pathway L-serine biosynthesis II

Identifier: PWY-8011
Synonyms: glycerate–serine pathway
Pathway class: L-serine Biosynthesis
Linked pathways: 3-phospho-D-glycerate -> glycolysis IV (plant cytosol)
Expected taxonomic range: Viridiplantae
Expected taxonomic range: Viridiplantae
References: PMID 29593770, 10970181, 9177031, 21205613, 23098902, 13385257, 4315933

Summary (from the reference record of this pathway):
General Background L-serine biosynthesis is a major metabolic pathway in many organisms. Its end product, L-serine, is not only used in protein synthesis, but also as a precursor for the biosynthesis of glycine, cysteine, tryptophan, and phospholipids. In addition, it directly or indirectly serves as a source of one-carbon units for the biosynthesis of various compounds. Three different L-serine biosynthetic pathways operate in plants. The best studied pathway occurs in relation to photorespiration, where serine is formed from two molecules of glycine. Another pathway, which operates in plastids and forms 3-phosphooxypyruvate as an intermediate, is described in L-serine biosynthesis I. The third pathway, described here, is initiated in the cytosol and involves a (R)-glycerate intermediate. Sbout This Pathway The glycerate–serine pathway is initiated in the cytosol by the enzyme EC 3.1.3.38, 3-phosphoglycerate phosphatase (PGA phosphatase). This enzyme, which has been described in 1971 [PMID 10970181], has not been studied since and the gene encoding it is not known yet. The enzyme has a broad specificity, but 3-phospho-D-glycerate is its preferred substrate. It is confined to the cytosol and is active at low pH (optimum pH 5.9). Its activity was found high in a C4 plant (sorghum), where serine formation via the photorespiratory pathway is very limited due to a low or absent photorespiration. So far PGA phosphatase has only been reported from plants. The second step of the pathway is catalyzed by isoforms of glycerate dehydrogenase/hydroxypyruvate reductases (HPRs). Three isoforms of hydroxypyruvate reductase have been described in plants - a peroxisomal form (HPR1) [PMID 9177031], a cytosolic form (HPR2) [PMID 3548703, 3281657, 16667010, 2039466, 18952776], and a plastidal form (HPR3) [PMID 16666441, 21205613]. While the cytosolic isoform is the most relevant to this cytosolic pathway, it is not impossible that the pathway occurs under certain conditions also in the peroxisome or plastid [PMID 29593770]. Enzymes catalyzing the last step of the pathway, aminotransferases that form L-serine from hydroxypyruvate, exist in the peroxisome, cytosol and plastid [PMID 21205613]. The reaction can proceed with either L-alanine (EC 2.6.1.51, serine—pyruvate transaminase) or glycine (EC 2.6.1.45, serine—glyoxylate transaminase) as the amino group donor. The Arabidopsis enzyme AGT1, which is classified as EC 2.6.1.14, asparagine—oxo-acid transaminase, can transaminate hydroxypyruvate using L-alanine, L-asparagine, glycine and other amino acids [PMID 23098902]. While the first enzyme of the pathway has so far been described only from plants, the later steps of the pathway, resulting in the production of L-serine from (R)-glycerate, have been described from animals [PMID 13385257] and bacteria [PMID 4315933].
